One subsystem of EMBL GEMs Acidovorax wautersii DSM 27981, a genome-scale metabolic model of Acidovorax wautersii DSM 27981: 8 reactions and 4 genes.
The model file names no subsystems; reactions are grouped by the subsystem or pathway that their identifiers have in BiGG, VMH, KEGG or MetaCyc, so a group may be only a fragment of its pathway.

- CoA + 4 H+ + O-Succinylbenzoyl-CoA ⇌ Succinyl-CoA + Benzoyl-CoA in the cytosol. Benzoylsuccinyl-CoA thiolase, no gene assigned.
- 4 H+ + Succinyl-CoA + Benzoate ⇌ Succinate + Benzoyl-CoA in the cytosol. Succinyl:benzoate CoA transferase, encoded by WP_092939377.1.
- 4-Hydroxybenzoate + Succinyl-CoA ⇌ Succinate + 4 hydroxybenoyl CoA in the cytosol. Succinyl:4-hydroxybenzoate CoA transferase, encoded by WP_092939377.1.
- NAD+ + Benzyl alcohol ⇌ H+ + NADH + Benzaldehyde in the cytosol. Benzyl alcohol dehydrogenase (EC 1.1.1.90), no gene assigned.
- H2O + NAD+ + Benzaldehyde → 2 H+ + NADH + Benzoate in the cytosol. Benzaldehyde dehydrogenase (EC 1.2.1.29), encoded by WP_092941832.1.
- ATP + CoA + 4 H+ + Benzoate → AMP + Diphosphate + Benzoyl-CoA in the cytosol. Benzoate CoA ligase (EC 6.2.1.25), encoded by WP_092938691.1.
- H2O + NAD+ + 4-Hydroxybenzaldehyde → 4-Hydroxybenzoate + 2 H+ + NADH in the cytosol. VNDH 2 (EC 1.2.1.64), encoded by WP_092939826.1.
- 4-Hydroxybenzoate + ATP + CoA → AMP + Diphosphate + 4 hydroxybenoyl CoA in the cytosol. 4-hydroxybenzoate--coenzyme A ligase (EC 6.2.1.27), encoded by WP_092938691.1.

Genes: WP_092938691.1, WP_092941832.1, WP_092939377.1, WP_092939826.1

Subsystem: Aromatic Compound degradation